Ribosome 30S subunit in Candidatus Xiphinematobacter Idaho Grape

Genome GCF_001318295.1 (Verrucomicrobiota); 21 of 21 orthologous groups present.

- RpsA, Ribosomal protein S1 (COG0539): AMD24_RS03455 (WP_062100675.1, 565 aa)
- RpsB, Ribosomal protein S2 (COG0052): AMD24_RS01615 (WP_235503201.1, 250 aa)
- RpsC, Ribosomal protein S3 (COG0092): AMD24_RS02465 (WP_062100516.1, 215 aa)
- RpsD, Ribosomal protein S4 or related protein (COG0522): AMD24_RS02550 (WP_062100529.1, 204 aa)
- RpsE, Ribosomal protein S5 (COG0098): AMD24_RS02515 (WP_082383022.1, 190 aa)
- RpsF, Ribosomal protein S6 (COG0360): AMD24_RS03990 (WP_158404401.1, 100 aa)
- RpsG, Ribosomal protein S7 (COG0049): AMD24_RS02420 (WP_062100509.1, 157 aa)
- RpsH, Ribosomal protein S8 (COG0096): AMD24_RS02500 (WP_062100523.1, 132 aa)
- RpsI, Ribosomal protein S9 (COG0103): AMD24_RS01345 (WP_082382995.1, 133 aa)
- RpsJ, Ribosomal protein S10 (COG0051): AMD24_RS02430 (WP_062100870.1, 101 aa)
- RpsK, Ribosomal protein S11 (COG0100): AMD24_RS02545 (WP_082383024.1, 171 aa)
- RpsL, Ribosomal protein S12 (COG0048): AMD24_RS02415 (WP_062100508.1, 136 aa)
- RpsM, Ribosomal protein S13 (COG0099): AMD24_RS02540 (WP_062100528.1, 131 aa)
- RpsN, Ribosomal protein S14 (COG0199): AMD24_RS02100 (WP_062100858.1, 89 aa)
- RpsO, Ribosomal protein S15P/S13E (COG0184): AMD24_RS03115 (WP_269464968.1, 94 aa)
- RpsP, Ribosomal protein S16 (COG0228): AMD24_RS01975 (WP_062100440.1, 89 aa)
- RpsQ, Ribosomal protein S17 (COG0186): AMD24_RS02480 (WP_148565203.1, 85 aa)
- RpsR, Ribosomal protein S18 (COG0238): AMD24_RS00180 (WP_062100139.1, 61 aa)
- RpsS, Ribosomal protein S19 (COG0185): AMD24_RS02455 (WP_062100515.1, 92 aa)
- RpsT, Ribosomal protein S20 (COG0268): AMD24_RS01985 (WP_062100441.1, 84 aa)
- RpsU, Ribosomal protein S21 (COG0828): AMD24_RS00415 (WP_235503192.1, 74 aa)
